Organism: Coffea canephora
Source: MapMan bin assignment (PLAZA 5.0)

Genes assigned to this bin (1):
- Cc00_g11120

MapMan bin: Cell cycle organisation > DNA replication > preinitiation > MCM replicative DNA helicase complex > component MCM3
Identifier: 13.2.1.2.2
Parent bin: Cell cycle organisation > DNA replication > preinitiation > MCM replicative DNA helicase complex
